L-serine biosynthesis in Heliomicrobium gestii

Class: Amino-acid biosynthesis. Proteins placed by automatic annotation (unreviewed entries).

Sub-pathway: L-serine from 3-phospho-D-glycerate
Step 1 of 3: phosphoglycerate dehydrogenase (EC 1.1.1.95); 2-oxoglutarate reductase (EC 1.1.1.399). Genes: GTO89_16205 (A0A845LGM7)
  (2R)-3-phosphoglycerate + NAD(+) = 3-phosphooxypyruvate + NADH + H(+) [RHEA:12641]
  (R)-2-hydroxyglutarate + NAD(+) = 2-oxoglutarate + NADH + H(+) [RHEA:49612]
Step 2 of 3: phosphoserine transaminase (EC 2.6.1.52). Genes: serC (GTO89_13030, A0A845LHQ2)
  O-phospho-L-serine + 2-oxoglutarate = 3-phosphooxypyruvate + L-glutamate [RHEA:14329]
  4-(phosphooxy)-L-threonine + 2-oxoglutarate = (R)-3-hydroxy-2-oxo-4-phosphooxybutanoate + L-glutamate [RHEA:16573]
